Organism: Mycobacterium shigaense. Proteins placed by automatic annotation (unreviewed entries).

Sub-pathway: 1,4-dihydroxy-2-naphthoate from chorismate
Step 2 of 7: 2-succinyl-5-enolpyruvyl-6-hydroxy-3-cyclohexene-1-carboxylic-acid synthase (EC 2.2.1.9). Genes: menD (MSG_00782, A0A1Z4EDA4)
  isochorismate + 2-oxoglutarate + H(+) = 5-enolpyruvoyl-6-hydroxy-2-succinyl-cyclohex-3-ene-1-carboxylate + CO2 [RHEA:25593]
Step 4 of 7: o-succinylbenzoate synthase (EC 4.2.1.113). Genes: menC (MSG_00779, A0A1Z4EDD1)
  (1R,6R)-6-hydroxy-2-succinyl-cyclohexa-2,4-diene-1-carboxylate = 2-succinylbenzoate + H2O [RHEA:10196]
Step 6 of 7: 1,4-dihydroxy-2-naphthoyl-CoA synthase (EC 4.1.3.36). Genes: menB (MSG_00773, A0A1Z4ED99)
  2-succinylbenzoyl-CoA + H(+) = 1,4-dihydroxy-2-naphthoyl-CoA + H2O [RHEA:26562]

Pathway: 1,4-dihydroxy-2-naphthoate biosynthesis (quinol/quinone metabolism) in Mycobacterium shigaense.
